LPS lipid A biosynthesis in Marinomonas ushuaiensis DSM 15871

Class: Bacterial outer membrane biogenesis. Proteins placed by automatic annotation (unreviewed entries).

Member: UDP-N-acetylglucosamine diphosphorylase (EC 2.7.7.23); glucosamine-1-phosphate N-acetyltransferase (EC 2.3.1.157). Genes: glmU (MUS1_02920, X7EBH0)
  N-acetyl-alpha-D-glucosamine 1-phosphate + UTP + H(+) = UDP-N-acetyl-alpha-D-glucosamine + diphosphate [RHEA:13509]
  alpha-D-glucosamine 1-phosphate + acetyl-CoA = N-acetyl-alpha-D-glucosamine 1-phosphate + CoA + H(+) [RHEA:13725]
Member: UDP-3-O-(3-hydroxymyristoyl)glucosamine N-acyltransferase (EC 2.3.1.191). Genes: lpxD (MUS1_14140, X7E6A4)
  a UDP-3-O-[(3R)-3-hydroxyacyl]-alpha-D-glucosamine + a (3R)-hydroxyacyl-[ACP] = a UDP-2-N,3-O-bis[(3R)-3-hydroxyacyl]-alpha-D-glucosamine + holo-[ACP] + H(+) [RHEA:53836]
Member: lipid-A-disaccharide synthase (EC 2.4.1.182). Genes: lpxB (MUS1_14155, X7E3T4)
  a lipid X + a UDP-2-N,3-O-bis[(3R)-3-hydroxyacyl]-alpha-D-glucosamine = a lipid A disaccharide + UDP + H(+) [RHEA:67828]
